Vesicle trafficking > Golgi-ER retrograde trafficking > vesicle tethering > COG tethering complex > component COG7
Triticum dicoccoides, MapMan bin assignment (PLAZA 5.0)

Identifier: 22.2.3.1.7
Parent bin: Vesicle trafficking > Golgi-ER retrograde trafficking > vesicle tethering > COG tethering complex

Genes assigned to this bin (2):
- TRIDC7BG059350
- TRIDC7AG065710
